One subsystem of AGORA2 Lachnospira pectinoschiza ERR1022401, a genome-scale metabolic model of Lachnospira pectinoschiza ERR1022401, version 2.01: 5 reactions and 6 genes.
Reactions are grouped by the subsystem they have in other AGORA2 strains.

1. fumarate reductase, EC 1.3.99.1
   2-Demethylmenaquinol 8 + Fumarate → 2-Demethylmenaquinone 8 + Succinate  (cytoplasm)
   MetaNetX MNXR69006

2. fumarate reductase, EC 1.3.99.1
   Fumarate + Ubiquinol-8 → Ubiquinone-8 + Succinate  (cytoplasm)

3. Fumarase, EC 4.2.1.2
   Fumarate + H2O ⇌ L-malate  (cytoplasm)
   Genes: ERR1022401.contigs.RAST.CDS.768 or ERR1022401.contigs.RAST.CDS.767
   Rhea 12463; KEGG R01082; MetaNetX MNXR99705

4. Oxaloacetate synthase, reversible, EC 2.3.3.1, 2.3.3.3, 4.1.3.7
   Citrate + CoA + H+ ⇌ Acetyl-CoA + H2O + Oxaloacetate  (cytoplasm)
   Genes: ERR1022401.contigs.RAST.CDS.2772 or ERR1022401.contigs.RAST.CDS.2144 or ERR1022401.contigs.RAST.CDS.1715
   MetaNetX MNXR1298

5. phosphoenolpyruvate carboxykinase, EC 4.1.1.49
   ATP + Oxaloacetate ⇌ ADP + CO2 + Phosphoenolpyruvate  (cytoplasm)
   Genes: ERR1022401.contigs.RAST.CDS.1358
   MetaNetX MNXR4383

Subsystem: Citric acid cycle